Selenocysteinyl-tRNA(Sec) biosynthesis in Cellulosimicrobium cellulans F16

Class: Aminoacyl-tRNA biosynthesis. Proteins placed by automatic annotation (unreviewed entries).

Sub-pathway: L-seryl-tRNA(Sec) from L-serine and tRNA(Sec)
Step 1 of 1: serine--tRNA ligase (EC 6.1.1.11). Genes: serS (M768_02125, A0A0M0FAX3)
  tRNA(Sec) + L-serine + ATP = L-seryl-tRNA(Sec) + AMP + diphosphate + H(+) [RHEA:42580]
  tRNA(Ser) + L-serine + ATP = L-seryl-tRNA(Ser) + AMP + diphosphate + H(+) [RHEA:12292]
